16bestgem Pythium ultimum: formaldehyde oxidation I
Organism: Globisporangium ultimum
4 reactions and 20 genes.

1. D-Glucose-6-phosphate:NADP+ 1-oxoreductase (GLU6PDEHYDROG-RXN)
   D-glucopyranose 6-phosphate + NADP+ => 6-phospho D-glucono-1,5-lactone + NADPH + H+  (cytosol)
   Genes: (PYU1_T012783) or (PYU1_T001316 and PYU1_T001317) or (PYU1_T007342) or (PYU1_T012783 and PYU1_T011471) or (PYU1_T002180)

2. 6-Phospho-D-glucono-1,5-lactone lactonohydrolase (6PGLUCONOLACT-RXN)
   6-phospho D-glucono-1,5-lactone + H2O => H+ + D-gluconate 6-phosphate  (cytosol)
   Genes: (PYU1_T002180) or (PYU1_T006900) or (PYU1_T009540 and PYU1_T004852 and PYU1_T004851 and PYU1_T011898 and PYU1_T011897 and PYU1_T004690 and PYU1_T004691 and PYU1_T009541) or (PYU1_T012783) or (PYU1_T002100) or (PYU1_T011471)

3. rxn11040 (RXN-3341)
   D-gluconate 6-phosphate + NAD+ => D-ribulose 5-phosphate + CO2 + NADH  (cytosol)
   Genes: PYU1_T010976

4. beta-D-Glucose 6-phosphate ketol-isomerase (PGLUCISOM-RXN)
   α-D-glucose 6-phosphate <=> β-D-fructofuranose 6-phosphate  (cytosol)
   Genes: (PYU1_T005904) or (PYU1_T002703) or (PYU1_T011618)

Genes: PYU1_T002180, PYU1_T006900, PYU1_T009540, PYU1_T004852, PYU1_T004851, PYU1_T011898, PYU1_T011897, PYU1_T004690, PYU1_T004691, PYU1_T009541, PYU1_T012783, PYU1_T002100, PYU1_T011471, PYU1_T001316, PYU1_T001317, PYU1_T007342, PYU1_T005904, PYU1_T002703, PYU1_T011618, PYU1_T010976